Reactions with no subsystem in unclassified Lachnospiraceae (metagenomic species pangenome msp_0448) (part 1 of 3)
Subsystem of Gut microbiome atlas model msp_0448, a genome-scale metabolic model of unclassified Lachnospiraceae (metagenomic species pangenome msp_0448). It holds 425 reactions.

- 2 Melitose ⇌ Sucrose + 1F-alpha-D-Galactosylraffinose in the cytosol. Raffinose:raffinose alpha-D-galactosyltransferase (EC 2.4.1.166), no gene assigned.
- Phosphate + PPi → H2O + Triphosphate in the cytosol. Triphosphate phosphohydrolase (EC 3.6.1.25, 3.6.1.1), no gene assigned.
- ADP + H+ + Triphosphate → ATP + PPi in the cytosol. ATP:polyphosphate phosphotransferase (EC 2.7.4.1), no gene assigned.
- AMP + H+ + Triphosphate ⇌ ADP + PPi in the cytosol. adenylate kinase (Inorganic triphosphate) (EC 2.7.4.3), no gene assigned.
- H2O + Adenosine 3-5-bisphosphate → Phosphate + AMP + H+ in the cytosol. Adenosine 3',5'-bisphosphate 3'(2')-phosphohydrolase (EC 3.1.3.7), no gene assigned.
- NH3 + S-Inosyl-L-homocysteine → H2O + S-Adenosyl-homocysteine + H+ in the cytosol. S-Adenosyl-L-homocysteine aminohydrolase (EC 3.5.4.28), no gene assigned.
- 2 S-Adenosyl-L-methionine + 2 H+ + Uroporphyrin III ⇌ 2 S-Adenosyl-homocysteine + Sirohydrochlorin in the cytosol. S-Adenosyl-L-methionine:uroporphyrin-III C-methyltransferase (EC 2.1.1.107), no gene assigned.
- S-Adenosyl-L-methionine + Cobalt-precorrin 2 ⇌ S-Adenosyl-homocysteine + H+ + Cobalt-precorrin 3 in the cytosol. S-adenosyl-L-methionine:cobalt-factor-II C20-methyltransferase (EC 2.1.1.151), no gene assigned.
- 2 S-Adenosyl-L-methionine + UroporphyrinogenIII ⇌ 2 S-Adenosyl-homocysteine + 4 H+ + Sirohydrochlorin in the cytosol. uroporphyrinogen methyltransferase (EC 2.1.1.107), no gene assigned.
- 2 S-Adenosyl-L-methionine + dTDP-3-amino-3,4,6-trideoxy-D-glucose ⇌ 2 S-Adenosyl-homocysteine + dTDP-alpha-D-desosamine in the cytosol. S-adenosyl-L-methionine:dTDP-3-amino-3,4,6-trideoxy-D-glucoseN-methyltransferase (dTDP-D-desosamine-forming) (EC 2.1.1.-), no gene assigned.
- Fe2+ + Sirohydrochlorin ⇌ 2 H+ + Siroheme in the cytosol. sirohydrochlorin ferrochelatase, no gene assigned.
- 54.613 H2O + 59.98 ATP + 0.001787 NAD + 4.5e-05 NADH + 0.000335 NADPH + 0.000112 NADP + 0.000168 CoA + 0.01128 NH3 + 0.000223 FAD + 0.000223 Pyridoxal phosphate + 0.000223 S-Adenosyl-L-methionine + 0.000279 Acetyl-CoA + 0.2557 L-Glutamate + 0.000223 Heme + 0.003008 Mn2+ + 0.5953 Glycine + 0.003008 Zn2+ + 0.4991 L-Alanine + 0.2091 GTP + 0.3334 L-Lysine + 0.2342 L-Aspartate + 0.000223 GSH + 0.00376 Sulfate + 0.2874 L-Arginine + 0.1298 CTP + 0.2557 L-Glutamine + 0.2097 L-Serine + 0.000223 TPP + 0.003008 Cu2+ + 0.1493 L-Methionine + 0.1401 UTP + 0.004512 Ca2+ + 0.05523 L-Tryptophan + 0.18 L-Phenylalanine + 0.134 L-Tyrosine + 3.1e-05 Malonyl-CoA + 9.8e-05 Succinyl-CoA + 0.08899 L-Cysteine + 0.000223 Tetrahydrofolate + 0.004512 Cl- + 0.4378 L-Leucine + 0.02481 dATP + 0.03327 Putrescine + 0.0921 L-Histidine + 0.000223 5-10-Methylenetetrahydrofolate + 0.2148 L-Proline + 0.2342 L-Asparagine + 0.003008 Co2+ + 0.4119 L-Valine + 0.2465 L-Threonine + 0.000223 10-Formyltetrahydrofolate + 0.000223 Chorismate + 0.000223 Riboflavin + 0.02561 dGTP + 0.007519 Mg + 0.006744 Spermidine + 0.2823 L-Isoleucine + 0.000223 5-Methyltetrahydrofolate + 0.02561 dCTP + 0.02481 TTP + 0.000223 Siroheme + 5.5e-05 Bactoprenyl diphosphate + 0.006767 Fe2+ + 0.006767 fe3 + 0.001345 two linked disacharide tripeptide murein units (uncrosslinked, middle of chain) + 0.000605 two disacharide linked murein units, tripeptide crosslinked tetrapeptide (A2pm->D-ala) (middle of chain) + 0.005381 two linked disacharide tetrapeptide murein units (uncrosslinked, middle of chain) + 0.005448 two disacharide linked murein units, tetrapeptide corsslinked tetrapeptide (A2pm->D-ala) (middle of chain) + 0.000673 three disacharide linked murein units (tetrapeptide crosslinked tetrapeptide (A2pm->D-ala) & tetrapeptide corsslinked tetrapeptide (A2pm->D-ala)) (middle of chain) → 59.81 ADP + 58.8062 Phosphate + 0.7498 PPi + 59.81 H+ + Biomass in the cytosol. Biomass_Bacteria, no gene assigned.
- H2O + Acetamide → NH3 + Acetate in the cytosol. Acetamide amidohydrolase (EC 3.5.1.4), no gene assigned.
- CoA + 2-Amino-acetoacetate → Acetyl-CoA + Glycine in the cytosol. Acetyl-CoA:glycine C-acetyltransferase (EC 2.3.1.29), no gene assigned.
- Acetyl-CoA + Maltose → CoA + Acetyl-maltose in the cytosol. Acetyl-CoA:maltose O-acetyltransferase (EC 2.3.1.79), no gene assigned.
- 14 NADPH + Acetyl-CoA + 20 H+ + 7 Malonyl-CoA → 6 H2O + 14 NADP + 8 CoA + 7 CO2 + Palmitate in the cytosol. KAS8 (EC 2.3.1.41), no gene assigned.
- 12 NADPH + Acetyl-CoA + 17 H+ + 6 Malonyl-CoA → 5 H2O + 12 NADP + 7 CoA + 6 CO2 + Myristic acid in the cytosol. b-ketoacyl synthetase (n-C14:0) (EC 2.3.1.41), no gene assigned.
- Acetyl-CoA + beta-D-Galactoside → CoA + 6-Acetyl-beta-D-galactoside in the cytosol. Acyl-CoA:beta-D-galactoside 6-acetyltransferase (EC 2.3.1.18), no gene assigned.
- Acetyl-CoA + Carboxybiotin-carboxyl-carrier protein → Malonyl-CoA + Holo-[carboxylase] in the cytosol. Acetyl-CoA:carbon-dioxide ligase (ADP-forming) (EC 6.4.1.2), no gene assigned.
- 10 NADPH + 14 H+ + 5 Malonyl-CoA + Isobutyryl-CoA → 4 H2O + 10 NADP + 6 CoA + 5 CO2 + fa1 in the cytosol. KAS1 (EC 2.3.1.41), no gene assigned.
- ATP + CoA + H+ + fa1 → PPi + AMP + fa1coa in the cytosol. FACOAL140(ISO) (EC 6.2.1.3), no gene assigned.
- Glycerol-3-phosphate + 0.1 Palmitoyl-CoA + 0.03 strcoa + 0.03 Myristoyl-CoA + 0.07 fa11coa + 0.17 fa12coa + 0.01 fa1coa + 0.2 fa3coa + 0.34 fa4coa + 0.05 fa6coa ⇌ CoA + 0.01 1ag3p_BS in the cytosol. G3POA_BS (EC 2.3.1.15), no gene assigned.
- Glycerol-3-phosphate + 0.1 Palmitoyl-CoA + 0.03 strcoa + 0.03 Myristoyl-CoA + 0.07 Iso-C17:0 CoA + 0.17 Anteiso-C17:0 CoA + 0.01 Iso-C14:0 CoA + 0.2 Iso-C15:0 CoA + 0.34 Anteiso-C15:0 CoA + 0.05 Iso-C16:0 CoA ⇌ CoA + 0.01 1ag3p_BS in the cytosol. glycerol-3-phosphate O-acyltransferase (EC 2.3.1.15), no gene assigned.
- Glycerol-3-phosphate + fa1coa → CoA + 1-isotetradecanoyl-sn-glycerol 3-phosphate in the cytosol. isotetradecanoyl-glycerol-3-phosphate O-acyltransferase (EC 2.3.1.15), no gene assigned.
- fa1coa + 1-isotetradecanoyl-sn-glycerol 3-phosphate → CoA + 1,2-diisotetradecanoyl-sn-glycerol 3-phosphate in the cytosol. isotetradecanoyl-1-acylglycerol-3-phosphate O-acyltransferase (EC 2.3.1.51), no gene assigned.
- CTP + 1,2-diisotetradecanoyl-sn-glycerol 3-phosphate ⇌ PPi + CDP-1,2-diisotetradecanoylglycerol in the cytosol. isotetradecanoyl-phosphatidate cytidylyltransferase (EC 2.7.7.41), no gene assigned.
- ATP + CoA + H+ + fa1 → PPi + AMP + Iso-C14:0 CoA in the cytosol. fatty-acid--CoA ligase (Iso-C14:0) (EC 6.2.1.3), no gene assigned.
- 12 NADPH + 17 H+ + 6 Malonyl-CoA + Isovaleryl-CoA → 5 H2O + 12 NADP + 7 CoA + 6 CO2 + fa11 in the cytosol. KAS11 (EC 2.3.1.41), no gene assigned.
- ATP + CoA + H+ + fa11 → PPi + AMP + fa11coa in the cytosol. FACOAL170(ISO) (EC 6.2.1.3), no gene assigned.
- Glycerol-3-phosphate + fa11coa → CoA + 1-isoheptadecanoyl-sn-glycerol 3-phosphate in the cytosol. isoheptadecanoyl-glycerol-3-phosphate O-acyltransferase (EC 2.3.1.15), no gene assigned.
- fa11coa + 1-isoheptadecanoyl-sn-glycerol 3-phosphate → CoA + 1,2-diisoheptadecanoyl-sn-glycerol 3-phosphate in the cytosol. isoheptadecanoyl-1-acylglycerol-3-phosphate O-acyltransferase (EC 2.3.1.51), no gene assigned.
- CTP + 1,2-diisoheptadecanoyl-sn-glycerol 3-phosphate ⇌ PPi + CDP-1,2-diisoheptadecanoylglycerol in the cytosol. isoheptadecanoyl-phosphatidate cytidylyltransferase (EC 2.7.7.41), no gene assigned.
- ATP + CoA + H+ + fa11 → PPi + AMP + Iso-C17:0 CoA in the cytosol. fatty-acid--CoA ligase (Iso-C17:0) (EC 6.2.1.3), no gene assigned.
- 12 NADPH + 17 H+ + 6 Malonyl-CoA + 2-Methylbutyryl-CoA → 5 H2O + 12 NADP + 7 CoA + 6 CO2 + fa12 in the cytosol. KAS12 (EC 2.3.1.41), no gene assigned.
- ATP + CoA + H+ + fa12 → PPi + AMP + fa12coa in the cytosol. FACOAL170(anteiso) (EC 6.2.1.3), no gene assigned.
- Glycerol-3-phosphate + fa12coa → CoA + 1-anteisoheptadecanoyl-sn-glycerol 3-phosphate in the cytosol. anteisoheptadecanoyl-glycerol-3-phosphate O-acyltransferase (EC 2.3.1.15), no gene assigned.
- fa12coa + 1-anteisoheptadecanoyl-sn-glycerol 3-phosphate → CoA + 1,2-dianteisoheptadecanoyl-sn-glycerol 3-phosphate in the cytosol. anteisoheptadecanoyl-1-acylglycerol-3-phosphate O-acyltransferase (EC 2.3.1.51), no gene assigned.
- CTP + 1,2-dianteisoheptadecanoyl-sn-glycerol 3-phosphate ⇌ PPi + CDP-1,2-dianteisoheptadecanoylglycerol in the cytosol. anteisoheptadecanoyl-phosphatidate cytidylyltransferase (EC 2.7.7.41), no gene assigned.
- ATP + CoA + H+ + fa12 → PPi + AMP + Anteiso-C17:0 CoA in the cytosol. fatty-acid--CoA ligase (anteiso-C17:0) (EC 6.2.1.3), no gene assigned.
- 10 NADPH + 14 H+ + 5 Malonyl-CoA + Isovaleryl-CoA → 4 H2O + 10 NADP + 6 CoA + 5 CO2 + fa3 in the cytosol. KAS3 (EC 2.3.1.41), no gene assigned.
- ATP + CoA + H+ + fa3 → PPi + AMP + fa3coa in the cytosol. FACOAL150(ISO) (EC 6.2.1.3), no gene assigned.
- Glycerol-3-phosphate + fa3coa → CoA + 1-isopentadecanoyl-sn-glycerol 3-phosphate in the cytosol. isopentadecanoyl-glycerol-3-phosphate O-acyltransferase (EC 2.3.1.15), no gene assigned.
- fa3coa + 1-isopentadecanoyl-sn-glycerol 3-phosphate → CoA + 1,2-diisopentadecanoyl-sn-glycerol 3-phosphate in the cytosol. isopentadecanoyl-1-acylglycerol-3-phosphate O-acyltransferase (EC 2.3.1.51), no gene assigned.
- CTP + 1,2-diisopentadecanoyl-sn-glycerol 3-phosphate ⇌ PPi + CDP-1,2-diisopentadecanoylglycerol in the cytosol. isopentadecanoyl-phosphatidate cytidylyltransferase (EC 2.7.7.41), no gene assigned.
- ATP + CoA + H+ + fa3 → PPi + AMP + Iso-C15:0 CoA in the cytosol. fatty-acid--CoA ligase (Iso-C15:0) (EC 6.2.1.3), no gene assigned.
- 10 NADPH + 14 H+ + 5 Malonyl-CoA + 2-Methylbutyryl-CoA → 4 H2O + 10 NADP + 6 CoA + 5 CO2 + fa4 in the cytosol. KAS4 (EC 2.3.1.41), no gene assigned.
- ATP + CoA + H+ + fa4 → PPi + AMP + fa4coa in the cytosol. FACOAL150(anteiso) (EC 6.2.1.3), no gene assigned.
- Glycerol-3-phosphate + fa4coa → CoA + 1-anteisopentadecanoyl-sn-glycerol 3-phosphate in the cytosol. anteisopentadecanoyl-glycerol-3-phosphate O-acyltransferase (EC 2.3.1.15), no gene assigned.
- fa4coa + 1-anteisopentadecanoyl-sn-glycerol 3-phosphate → CoA + 1,2-dianteisopentadecanoyl-sn-glycerol 3-phosphate in the cytosol. anteisopentadecanoyl-1-acylglycerol-3-phosphate O-acyltransferase (EC 2.3.1.51), no gene assigned.
- CTP + 1,2-dianteisopentadecanoyl-sn-glycerol 3-phosphate ⇌ PPi + CDP-1,2-dianteisopentadecanoylglycerol in the cytosol. anteisopentadecanoyl-phosphatidate cytidylyltransferase (EC 2.7.7.41), no gene assigned.
- ATP + CoA + H+ + fa4 → PPi + AMP + Anteiso-C15:0 CoA in the cytosol. fatty-acid--CoA ligase (anteiso-C15:0) (EC 6.2.1.3), no gene assigned.
- 12 NADPH + 17 H+ + 6 Malonyl-CoA + Isobutyryl-CoA → 5 H2O + 12 NADP + 7 CoA + 6 CO2 + fa6 in the cytosol. KAS6 (EC 2.3.1.41), no gene assigned.
- ATP + CoA + H+ + fa6 → PPi + AMP + fa6coa in the cytosol. FACOAL160(ISO) (EC 6.2.1.3), no gene assigned.
- Glycerol-3-phosphate + fa6coa → CoA + 1-isohexadecanoyl-sn-glycerol 3-phosphate in the cytosol. isohexadecanoyl-glycerol-3-phosphate O-acyltransferase (EC 2.3.1.15), no gene assigned.
- fa6coa + 1-isohexadecanoyl-sn-glycerol 3-phosphate → CoA + 1,2-diisohexadecanoyl-sn-glycerol 3-phosphate in the cytosol. isohexadecanoyl-1-acylglycerol-3-phosphate O-acyltransferase (EC 2.3.1.51), no gene assigned.
- CTP + 1,2-diisohexadecanoyl-sn-glycerol 3-phosphate ⇌ PPi + CDP-1,2-diisohexadecanoylglycerol in the cytosol. isohexadecanoyl-phosphatidate cytidylyltransferase (EC 2.7.7.41), no gene assigned.
- ATP + CoA + H+ + fa6 → PPi + AMP + Iso-C16:0 CoA in the cytosol. fatty-acid--CoA ligase (Iso-C16:0) (EC 6.2.1.3), no gene assigned.
- 11 NADPH + 16 H+ + 6 Malonyl-CoA + 2-Methylbutyryl-CoA ⇌ 5 H2O + 11 NADP + 7 CoA + 6 CO2 + Fatty acid (Anteiso-C17:1) in the cytosol. b-ketoacyl synthetase (Anteiso-C17:1) (EC 2.3.1.41), no gene assigned.
- ATP + CoA + Fatty acid (Anteiso-C17:1) → PPi + AMP + Anteiso-C17:1 CoA in the cytosol. fatty-acid--CoA ligase (anteiso-C17:1) (EC 6.2.1.3), no gene assigned.
- 16 NADPH + Acetyl-CoA + 23 H+ + 8 Malonyl-CoA → 7 H2O + 16 NADP + 9 CoA + 8 CO2 + ocdca in the cytosol. b-ketoacyl synthetase (n-C18:0) (EC 2.3.1.41), no gene assigned.
- ATP + CoA + H+ + ocdca → PPi + AMP + strcoa in the cytosol. fatty-acid-CoA ligase (octadecanoate transport via vectoral Co-A coupling) (EC 6.2.1.3), no gene assigned.
- strcoa + 1-octadecanoyl-sn-glycerol 3-phosphate → CoA + 1,2-dioctadecanoyl-sn-glycerol 3-phosphate in the cytosol. stearoyl-1-acylglycerol-3-phosphate O-acyltransferase (EC 2.3.1.51), no gene assigned.
- CTP + 1,2-dioctadecanoyl-sn-glycerol 3-phosphate ⇌ PPi + CDP-1,2-dioctadecanoylglycerol in the cytosol. CDP-diacylglycerol synthetase (n-C18:0) (EC 2.7.7.41), no gene assigned.
- 15 NADPH + Acetyl-CoA + 22 H+ + 8 Malonyl-CoA → 7 H2O + 15 NADP + 9 CoA + 8 CO2 + octadecenoate in the cytosol. b-ketoacyl synthetase (n-C18:1) (EC 2.3.1.41), no gene assigned.
- ATP + CoA + H+ + octadecenoate → PPi + AMP + Octadecenoyl-CoA in the cytosol. fatty-acid-CoA ligase (octadecenoate transport via vectoral Co-A coupling) (EC 6.2.1.3), no gene assigned.
- 11 NADPH + 16 H+ + 6 Malonyl-CoA + Isobutyryl-CoA ⇌ 5 H2O + 11 NADP + 7 CoA + 6 CO2 + Fatty acid (Iso-C16:1) in the cytosol. b-ketoacyl synthetase (Iso-C16:1) (EC 2.3.1.41), no gene assigned.
- ATP + CoA + Fatty acid (Iso-C16:1) → PPi + AMP + Iso-C16:1 CoA in the cytosol. fatty-acid--CoA ligase (Iso-C16:1) (EC 6.2.1.3), no gene assigned.
- 13 NADPH + Acetyl-CoA + 19 H+ + 7 Malonyl-CoA → 6 H2O + 13 NADP + 8 CoA + 7 CO2 + hexadecenoate in the cytosol. b-ketoacyl synthetase (n-C16:1) (EC 2.3.1.41), no gene assigned.
- ATP + CoA + H+ + hexadecenoate → PPi + AMP + Hexadecenoyl-CoA in the cytosol. fatty-acid-CoA ligase (hexadecenoate transport via vectoral Co-A coupling) (EC 6.2.1.3), no gene assigned.
- 11 NADPH + 16 H+ + 6 Malonyl-CoA + Isovaleryl-CoA ⇌ 5 H2O + 11 NADP + 7 CoA + 6 CO2 + Fatty acid (Iso-C17:1) in the cytosol. b-ketoacyl synthetase (Iso-C17:1) (EC 2.3.1.41), no gene assigned.
- ATP + CoA + Fatty acid (Iso-C17:1) → PPi + AMP + Iso-C17:1 CoA in the cytosol. fatty-acid--CoA ligase (Iso-C17:1) (EC 6.2.1.3), no gene assigned.
- ATP + H2CO3 + Holo-[carboxylase] ⇌ ADP + Phosphate + H+ + Carboxybiotin-carboxyl-carrier protein in the cytosol. biotin-carboxyl-carrier-protein:carbon-dioxide ligase (ADP-forming) (EC 6.3.4.14), no gene assigned.
- Acetyl-CoA + D-Glucose → CoA + 6-Acetyl-D-glucose in the cytosol. D-glucose O-acetyltransferase (EC 2.3.1.79), no gene assigned.
- Acetyl-CoA + Spermidine → CoA + H+ + N8-Acetylspermidine in the cytosol. Spermidine acetyltransferase (N8) (EC 2.3.1.57), no gene assigned.
- 2 Acetyl-CoA + Spermine → 2 CoA + 2 H+ + N1,N12-Diacetylspermine in the cytosol. Spermidine acetyltransferase (spermine) (EC 2.3.1.57), no gene assigned.
- H2O + Glycodeoxycholate ⇌ Glycine + Deoxycholate in the cytosol. Glycodeoxycholate amidohydrolase (EC 3.5.1.24), no gene assigned.
- H2O + Taurodeoxycholate ⇌ Taurine + Deoxycholate in the cytosol. Taurodeoxycholate amidohydrolase (EC 3.5.1.24), no gene assigned.
- ATP + D-Fructose → ADP + D-fructose-6-phosphate in the cytosol. ATP:D-fructose 6-phosphotransferase (EC 2.7.1.1, 2.7.1.4), no gene assigned.
- PPi + D-fructose-6-phosphate → Phosphate + H+ + D-fructose-1,6-bisphosphate in the cytosol. Pyrophosphate:D-fructose-6-phosphate 1-phosphotransferase (EC 2.7.1.90), no gene assigned.
- CTP + D-fructose-6-phosphate → CDP + D-fructose-1,6-bisphosphate in the cytosol. CTP:D-fructose-6-phosphate 1-phosphotransferase (EC 2.7.1.11), no gene assigned.
- Phosphoenolpyruvate + CDP → Pyruvate + CTP in the cytosol. CTP:pyruvate O2-phosphotransferase (EC 2.7.1.40), no gene assigned.
- H2O + Cystathionine ⇌ NH3 + Pyruvate + Homocysteine in the cytosol. Cystathionine L-homocysteine-lyase (deaminating) (EC 4.4.1.8), no gene assigned.
- TPP + ALCTT ⇌ Pyruvate + 2-Hydroxyethyl-ThPP in the cytosol. 2-Acetolactate pyruvate-lyase (carboxylating) (EC 2.2.1.6), no gene assigned.
- CoA + Pyruvate + Oxidizedferredoxin → CO2 + Acetyl-CoA + H+ + Reducedferredoxin in the cytosol. rxn05938 (EC 1.2.7.1), no gene assigned.
- 2 L-Glutamate + Oxidizedferredoxin ⇌ 2-Oxoglutarate + L-Glutamine + 2 H+ + Reducedferredoxin in the cytosol. L-Glutamate:ferredoxin oxidoreductase (transaminating) (EC 1.4.7.1), no gene assigned.
- 2-Oxoglutarate + 4-Hydroxy-L-glutamate ⇌ L-Glutamate + 4-Hydroxy-2-oxoglutarate in the cytosol. 4-Hydroxy-L-glutamate:2-oxoglutarate aminotransferase (EC 2.6.1.23, 2.6.1.1), no gene assigned.
- ATP + L-Glutamate + 10-Formyltetrahydrofolate → ADP + Phosphate + H+ + 10-Formyl-THF-L-glutamate in the cytosol. 10-Formyltetrahydrofolate:L-glutamate ligase (ADP-forming) (EC 6.3.2.12, 6.3.2.17), no gene assigned.
- ATP + L-Glutamate + 10-Formyl-THF-L-glutamate → ADP + Phosphate + H+ + 10-Formyl-THF-polyglutamate in the cytosol. 10-Formyltetrahydrofolyl L-glutamate:L-glutamate gamma-ligase (EC 6.3.2.17), no gene assigned.
- CO2 + H+ + Succinyl-CoA + Reducedferredoxin ⇌ CoA + 2-Oxoglutarate + Oxidizedferredoxin in the cytosol. 2-oxoglutarate synthase (rev) (EC 1.2.7.3), no gene assigned.
- NADH + 2-Oxoglutarate + H+ → NAD + 2-Hydroxyglutarate in the cytosol. rxn11732 (EC 1.1.1.95), no gene assigned.
- 2 Oxidizedferredoxin + H2 → 2 H+ + 2 Reducedferredoxin in the cytosol. Reduced ferredoxin:H+ oxidoreductase (EC 1.12.7.2), no gene assigned.
- NADP + H+ + Reducedferredoxin ⇌ NADPH + Oxidizedferredoxin in the cytosol. Ferredoxin:NADP+ oxidoreductase (EC 1.18.1.2), no gene assigned.
- CoA + 2-Oxobutyrate + Oxidizedferredoxin ⇌ CO2 + H+ + Propionyl-CoA + Reducedferredoxin in the cytosol. 2-oxobutanoate:ferredoxin 2-oxidoreductase (CoA-propionylating) (EC 1.2.7.1, 1.2.7.2), no gene assigned.
- CO2 + H+ + S-2-(Indol-3-yl)acetyl-CoA + Reducedferredoxin → CoA + Indolepyruvate + Oxidizedferredoxin in the cytosol. 3-(indol-3-yl)pyruvate:ferredoxin oxidoreductase (EC 1.2.7.8), no gene assigned.
- NADH + Oxidizedferredoxin → NAD + H+ + Reducedferredoxin in the cytosol. Ferredoxin:NAD oxidoreductase (EC 1.18.1.3), no gene assigned.
- CoA + Pyruvate + FMN + H+ → CO2 + Acetyl-CoA + FMNH2 in the cytosol. PDH2 (EC 1.2.7.1), no gene assigned.
- 5-10-Methylenetetrahydrofolate + dUMP + FMNH2 ⇌ FMN + Tetrahydrofolate + dTMP in the cytosol. TMDSf (EC 2.1.1.45), no gene assigned.
- H2O + Pyruvate + Glyceraldehyde3-phosphate → Phosphate + CO2 + 1-Deoxy-D-xylulose in the cytosol. Hypothetical enzyme, no gene assigned.
- L-Tyrosine + L-Cysteine + 1-Deoxy-D-xylulose → H2O + CO2 + NH3 + Pyruvate + 2 H+ + 4-Methyl-5--2-hydroxyethyl-thiazole + 4-Hydroxy-benzylalcohol in the cytosol. thiazole synthesis from xylulose, no gene assigned.
- Pyruvate + dCTP ⇌ Phosphoenolpyruvate + dCDP in the cytosol. rxn90004 (EC 2.7.1.40), no gene assigned.
- UDP + Phosphoenolpyruvate → Pyruvate + UTP in the cytosol. UTP:pyruvate O2-phosphotransferase (EC 2.7.1.40), no gene assigned.
- Pyruvate + TTP ⇌ Phosphoenolpyruvate + dTDP in the cytosol. rxn90005 (EC 2.7.1.40), no gene assigned.
- Phosphoenolpyruvate + IDP → Pyruvate + ITP in the cytosol. ITP:pyruvate O2-phosphotransferase (EC 2.7.1.40), no gene assigned.
- ITP + D-fructose-6-phosphate → IDP + D-fructose-1,6-bisphosphate in the cytosol. ITP:D-fructose-6-phosphate 1-phosphotransferase (EC 2.7.1.11), no gene assigned.
- AMP + ITP ⇌ ADP + IDP in the cytosol. adentylate kinase (ITP) (EC 2.7.4.3), no gene assigned.
- ITP + Sedoheptulose7-phosphate → IDP + Sedoheptulose 1,7-bisphosphate in the cytosol. ITP:Sedoheptulose 7-phosphate 1-phosphotransferase (EC 2.7.1.11), no gene assigned.
- UTP + D-fructose-6-phosphate → UDP + D-fructose-1,6-bisphosphate in the cytosol. UTP:D-fructose-6-phosphate 1-phosphotransferase (EC 2.7.1.11), no gene assigned.
- UTP + Sedoheptulose7-phosphate → UDP + Sedoheptulose 1,7-bisphosphate in the cytosol. UTP:Sedoheptulose 7-phosphate 1-phosphotransferase (EC 2.7.1.11), no gene assigned.
- UTP + N-Acetyl-D-glucosamine1-phosphate ⇌ PPi + UDP-N-acetyl-D-galactosamine in the cytosol. UDP-N-acetylglucosamine diphosphorylase (EC 2.7.7.23), no gene assigned.
- H2O + UDP-N-acetyl-D-galactosamine → UMP + N-Acetyl-D-galactosamine 1-phosphate in the cytosol. UDP-N-acetyl-D-galactosamine pyrophosphohydrolase (periplasm) (EC 3.6.1.45), no gene assigned.
- Undecaprenylphosphate + UDP-N-acetylmuramoyl-L-alanyl-D-glutamyl-L-lysyl-D-alanyl-D-alanine ⇌ UMP + N-acetylmuramoyl-L-alanyl-D-glutamyl-L-lysyl-D-alanyl-D-alanine-diphosphoundecaprenol in the cytosol. UDPMurAc(oyl-L-Ala-D-gamma-Glu-L-Lys-D-Ala-D-Ala):undecaprenyl- (EC 2.7.8.13), no gene assigned.
- UDP-N-acetylglucosamine + N-acetylmuramoyl-L-alanyl-D-glutamyl-L-lysyl-D-alanyl-D-alanine-diphosphoundecaprenol ⇌ UDP + Undecaprenyl-diphospho-N-acetylmuramoyl-(N-acetylglucosamine)-L-alanyl-D-glutamyl-L-lysyl-D-alanyl-D-alanine in the cytosol. UDP-N-acetylglucosamine-N-acetylmuramyl-(pentapeptide)pyrophosphoryl-undecaprenol N-acetylglucosamine transferase (EC 2.4.1.227), no gene assigned.
- ATP + NH3 + Undecaprenyl-diphospho-N-acetylmuramoyl-(N-acetylglucosamine)-L-alanyl-D-glutamyl-L-lysyl-D-alanyl-D-alanine → ADP + Phosphate + H+ + Undecaprenyl-diphospho-N-acetylmuramoyl-(N-acetylglucosamine)-L-alanyl-D-glutaminyl-L-lysyl-D-alanyl-D-alanine in the cytosol. Undecaprenyl-diphospho-N-acetylmuramoyl-(N-acetylglucosamine)- (EC 6.3.1.2), no gene assigned.
- NAD + 4-Hydroxy-benzylalcohol ⇌ NADH + H+ + p-Hydroxybenzaldehyde in the cytosol. 4-hydroxy-benzyl-alcohol dehydrogenase, no gene assigned.
- 2-Oxobutyrate + 2-Hydroxyethyl-ThPP → TPP + 2-Aceto-2-hydroxybutanoate in the cytosol. (S)-2-Aceto-2-hydroxybutanoate pyruvate-lyase (carboxylating) (EC 2.2.1.6), no gene assigned.
- TPP + D-Xylulose5-phosphate ⇌ Glyceraldehyde3-phosphate + 2-(1,2-Dihydroxyethyl)-TPP in the cytosol. D-xylulose-5-phosphate:thiamin diphosphate (EC 2.2.1.1, 2.2.1.3), no gene assigned.
- TPP + Sedoheptulose7-phosphate ⇌ ribose-5-phosphate + 2-(1,2-Dihydroxyethyl)-TPP in the cytosol. D-Sedoheptulose-7-phosphate:thiamin diphosphate (EC 2.2.1.1), no gene assigned.
- CTP + Sedoheptulose7-phosphate → CDP + Sedoheptulose 1,7-bisphosphate in the cytosol. CTP:Sedoheptulose 7-phosphate 1-phosphotransferase (EC 2.7.1.11), no gene assigned.
- CTP + 1,2-didodecanoyl-sn-glycerol 3-phosphate ⇌ PPi + CDP-1,2-didodecanoylglycerol in the cytosol. CDP-diacylglycerol synthetase (n-C12:0) (EC 2.7.7.41), no gene assigned.
- CTP + 1,2-ditetradecanoyl-sn-glycerol 3-phosphate ⇌ PPi + CDP-1,2-ditetradecanoylglycerol in the cytosol. CDP-diacylglycerol synthetase (n-C14:0) (EC 2.7.7.41), no gene assigned.
- CTP + 1,2-ditetradec-7-enoyl-sn-glycerol 3-phosphate ⇌ PPi + CDP-1,2-ditetradec-7-enoylglycerol in the cytosol. CDP-diacylglycerol synthetase (n-C14:1) (EC 2.7.7.41), no gene assigned.
- CTP + 1,2-dihexadecanoyl-sn-glycerol 3-phosphate ⇌ PPi + CDP-1,2-dihexadecanoylglycerol in the cytosol. CDP-diacylglycerol synthetase (n-C16:0) (EC 2.7.7.41), no gene assigned.
- CTP + 1,2-dihexadec-9-enoyl-sn-glycerol 3-phosphate ⇌ PPi + CDP-1,2-dihexadec-9-enoylglycerol in the cytosol. CDP-diacylglycerol synthetase (n-C16:1) (EC 2.7.7.41), no gene assigned.
- CTP + 1,2-dioctadec-11-enoyl-sn-glycerol 3-phosphate ⇌ PPi + CDP-1,2-dioctadec-11-enoylglycerol in the cytosol. CDP-diacylglycerol synthetase (n-C18:1) (EC 2.7.7.41), no gene assigned.
- CTP + flavodoxin (reduced) ⇌ H2O + dCTP + flavodoxin (oxidized) in the cytosol. ribonucleoside-triphosphate reductase (CTP) (flavodoxin), no gene assigned.
- NADPH + H+ + flavodoxin (oxidized) ⇌ NADP + flavodoxin (reduced) in the cytosol. flavodoxin reductase (NADPH) (EC 1.18.1.2), no gene assigned.
- ATP + flavodoxin (reduced) ⇌ H2O + dATP + flavodoxin (oxidized) in the cytosol. ribonucleoside-triphosphate reductase (ATP) (flavodoxin), no gene assigned.
- H+ + dATP + 3-Phosphoglycerate ⇌ dADP + 1,3-Bisphospho-D-glycerate in the cytosol. rxn90003 (EC 2.7.2.3), no gene assigned.
- H+ + 3-Phosphoglycerate + dGTP ⇌ 1,3-Bisphospho-D-glycerate + dGDP in the cytosol. rxn90002 (EC 2.7.2.3), no gene assigned.
- CTP + Mevalonic acid → CDP + 5-phosphomevalonate in the cytosol. mevalonate kinase (ctp) (EC 2.7.1.36), no gene assigned.
- CTP + L-Cysteine + 4-phosphopantothenate → Phosphate + H+ + CDP + (R)-4'-Phosphopantothenoyl-L-cysteine in the cytosol. phosphopantothenate-cysteine ligase (EC 6.3.2.5), no gene assigned.
- D-glucose-6-phosphate ⇌ D-fructose-6-phosphate in the cytosol. D-Glucose-6-phosphate ketol-isomerase (EC 5.3.1.9), no gene assigned.
- D-mannose-6-phosphate ⇌ D-fructose-6-phosphate in the cytosol. D-Mannose-6-phosphate ketol-isomerase (EC 5.3.1.8), no gene assigned.
- NADP + trans-1,2-Dihydrobenzene-1,2-diol → NADPH + H+ + Catechol in the cytosol. trans-1,2-dihydrobenzene-1,2-diol:NADP+ oxidoreductase (EC 1.3.1.20), no gene assigned.
- H2O + Glycerophosphodiester → Alcohol + Glycerol-3-phosphate in the cytosol. Glycerophosphodiester glycerophosphohydrolase (EC 3.1.4.46), no gene assigned.
- Glycerol-3-phosphate + Dodecanoyl-ACP → ACP + 1-dodecanoyl-sn-glycerol 3-phosphate in the cytosol. glycerol-3-phosphate acyltransferase (C12:0) (EC 2.3.1.15), no gene assigned.
- CoA + Myristoyl-ACP ⇌ Myristoyl-CoA + ACP in the cytosol. tetradecanoyl-ACP:[acyl-carrier-protein] transferase (EC 2.3.1.1), no gene assigned.
- Glycerol-3-phosphate + Myristoyl-CoA → CoA + 1-tetradecanoyl-sn-glycerol 3-phosphate in the cytosol. myristoyl-glycerol-3-phosphate O-acyltransferase (EC 2.3.1.15), no gene assigned.
- Myristoyl-ACP + 1-tetradecanoyl-sn-glycerol 3-phosphate → ACP + 1,2-ditetradecanoyl-sn-glycerol 3-phosphate in the cytosol. 1-tetradecanoyl-sn-glycerol 3-phosphate O-acyltransferase (n-C14:0) (EC 2.3.1.51), no gene assigned.
- Tetradecenoyl-ACP + 1-tetradec-7-enoyl-sn-glycerol 3-phosphate ⇌ ACP + 1,2-ditetradec-7-enoyl-sn-glycerol 3-phosphate in the cytosol. 1-tetradec-7-enoyl-sn-glycerol 3-phosphate O-acyltransferase (n-C14:1) (EC 2.3.1.51), no gene assigned.
- Octadecenoyl-ACP + 1-octadec-11-enoyl-sn-glycerol 3-phosphate ⇌ ACP + 1,2-dioctadec-11-enoyl-sn-glycerol 3-phosphate in the cytosol. 1-octadec-7-enoyl-sn-glycerol 3-phosphate O-acyltransferase (n-C18:1) (EC 2.3.1.51), no gene assigned.
- Glycerol-3-phosphate + Tetradecenoyl-ACP ⇌ ACP + 1-tetradec-7-enoyl-sn-glycerol 3-phosphate in the cytosol. glycerol-3-phosphate acyltransferase (C14:1) (EC 2.3.1.15), no gene assigned.
- Glycerol-3-phosphate + Octadecenoyl-ACP ⇌ ACP + 1-octadec-11-enoyl-sn-glycerol 3-phosphate in the cytosol. glycerol-3-phosphate acyltransferase (C18:1) (EC 2.3.1.15), no gene assigned.